Pathway: Monobactam biosynthesis - Nostoc sphaeroides
KEGG pathway nsh00261
Organism: Nostoc sphaeroides (Prokaryotes > Bacteria > Cyanobacteriota > Nostoc)
Projected from a reference pathway through KEGG orthologs, so not all of it need apply to this organism.
Class: Metabolism > Biosynthesis of other secondary metabolites

Reactions:
L-4-Hydroxyphenylglycine + L-Arginine + L-Serine => Nocardicin G. 5 ATP + 3 L-4-Hydroxyphenylglycine + L-Arginine + L-Serine + H2O <=> 5 AMP + 5 Diphosphate + Nocardicin G + L-4-Hydroxyphenylglycyl-L-arginine (R10880). Catalysed by MbtH protein: GXM_08298.
L-Aspartate => 4-Phospho-L-aspartate. ATP + L-Aspartate <=> ADP + 4-Phospho-L-aspartate (R00480, EC 2.7.2.4). Catalysed by aspartate kinase: GXM_00054.
Sulfate => Adenylyl sulfate. ATP + Sulfate <=> Diphosphate + Adenylyl sulfate (R00529, EC 2.7.7.4). Catalysed by sulfate adenylyltransferase: GXM_00376.
Pyruvate + L-Aspartate 4-semialdehyde => (2S,4S)-4-Hydroxy-2,3,4,5-tetrahydrodipicolinate. L-Aspartate 4-semialdehyde + Pyruvate <=> (2S,4S)-4-Hydroxy-2,3,4,5-tetrahydrodipicolinate + H2O (R10147, EC 4.3.3.7). Catalysed by 4-hydroxy-tetrahydrodipicolinate synthase: GXM_03497.
(2S,4S)-4-Hydroxy-2,3,4,5-tetrahydrodipicolinate => 2,3,4,5-Tetrahydrodipicolinate. 2,3,4,5-Tetrahydrodipicolinate + NAD+ + H2O <=> (2S,4S)-4-Hydroxy-2,3,4,5-tetrahydrodipicolinate + NADH + H+ (R04198, EC 1.17.1.8). Catalysed by 4-hydroxy-tetrahydrodipicolinate reductase: GXM_04236.
(2S,4S)-4-Hydroxy-2,3,4,5-tetrahydrodipicolinate => 2,3,4,5-Tetrahydrodipicolinate. 2,3,4,5-Tetrahydrodipicolinate + NADP+ + H2O <=> (2S,4S)-4-Hydroxy-2,3,4,5-tetrahydrodipicolinate + NADPH + H+ (R04199, EC 1.17.1.8). Catalysed by 4-hydroxy-tetrahydrodipicolinate reductase: GXM_04236.
(S)-4-Hydroxymandelate => 4-Hydroxyphenylglyoxylate. (S)-4-Hydroxymandelate + Oxygen <=> 4-Hydroxyphenylglyoxylate + Hydrogen peroxide (R06633, EC 1.1.3.46). Catalysed by 4-hydroxymandelate oxidase: GXM_03321.

Other genes on the map:
GXM_03498: asd, aspartate-semialdehyde dehydrogenase [K00133; EC 1.2.1.11]
